Organism: Atopostipes suicloacalis DSM 15692. Proteins placed by automatic annotation (unreviewed entries).

Sub-pathway: 5-phospho-alpha-D-ribose 1-diphosphate from D-ribose 5-phosphate (route I)
Step 1 of 1: ribose-phosphate diphosphokinase (EC 2.7.6.1). Genes: prs (SAMN02745249_00827, A0A1M4V4I3)
  D-ribose 5-phosphate + ATP = 5-phospho-alpha-D-ribose 1-diphosphate + AMP + H(+) [RHEA:15609]

Not placed at a step:
Member: phosphopentomutase (EC 5.4.2.7). Genes: deoB (SAMN02745249_00379, A0A1M4TB38)
  alpha-D-ribose 1-phosphate = D-ribose 5-phosphate [RHEA:18793]
  2-deoxy-alpha-D-ribose 1-phosphate = 2-deoxy-D-ribose 5-phosphate [RHEA:27658]

Pathway: 5-phospho-alpha-D-ribose 1-diphosphate biosynthesis (metabolic intermediate biosynthesis) in Atopostipes suicloacalis DSM 15692.
